Ubiquinone biosynthesis in Candidatus Thiodiazotropha endoloripes

Class: Cofactor biosynthesis. Proteins placed by automatic annotation (unreviewed entries).

Member: chorismate lyase (EC 4.1.3.40). Genes: ubiC (A3196_06785, A0A1E2UP03)
  chorismate = 4-hydroxybenzoate + pyruvate [RHEA:16505]
Member: 4-hydroxybenzoate polyprenyltransferase (EC 2.5.1.39). Genes: ubiA (A3196_06790, A0A1E2UV81)
  all-trans-octaprenyl diphosphate + 4-hydroxybenzoate = 4-hydroxy-3-(all-trans-octaprenyl)benzoate + diphosphate [RHEA:27782]
Member: 2-methoxy-6-polyprenyl-1,4-benzoquinol methylase (EC 2.1.1.201); demethylmenaquinone methyltransferase (EC 2.1.1.163). Genes: ubiE (A3196_04550, A0A1E2UUP9)
  a 2-methoxy-6-(all-trans-polyprenyl)benzene-1,4-diol + S-adenosyl-L-methionine = a 5-methoxy-2-methyl-3-(all-trans-polyprenyl)benzene-1,4-diol + S-adenosyl-L-homocysteine + H(+) [RHEA:28286]
  a 2-demethylmenaquinol + S-adenosyl-L-methionine = a menaquinol + S-adenosyl-L-homocysteine + H(+) [RHEA:42640]
Member: 4-hydroxy-3-polyprenylbenzoate decarboxylase (EC 4.1.1.98). Genes: ubiD (A3196_03340, A0A1E2UM98)
  a 4-hydroxy-3-(all-trans-polyprenyl)benzoate + H(+) = a 2-(all-trans-polyprenyl)phenol + CO2 [RHEA:41680]
Member: 3-demethylubiquinol 3-O-methyltransferase (EC 2.1.1.64); 2-polyprenyl-6-hydroxyphenol methylase (EC 2.1.1.222). Genes: ubiG (A3196_13250, A0A1E2US92)
  a 3-demethylubiquinol + S-adenosyl-L-methionine = a ubiquinol + S-adenosyl-L-homocysteine + H(+) [RHEA:44380]
  a 3-(all-trans-polyprenyl)benzene-1,2-diol + S-adenosyl-L-methionine = a 2-methoxy-6-(all-trans-polyprenyl)phenol + S-adenosyl-L-homocysteine + H(+) [RHEA:31411]
Member: 3-demethoxyubiquinol 3-hydroxylase (EC 1.14.99.60). Genes: coq7 (A3196_01955, A0A1E2UM25)
  a 5-methoxy-2-methyl-3-(all-trans-polyprenyl)benzene-1,4-diol + AH2 + O2 = a 3-demethylubiquinol + A + H2O [RHEA:50908]
Other members. Genes: A3196_02040 (A0A1E2ULM2), A3196_02045 (A0A1E2ULT8), ubiJ (A3196_04545, A0A1E2UNG9), ubiB (A3196_04540, A0A1E2UNH7), ubiV (A3196_12000, A0A1E2URR8), ubiT (A3196_11975, A0A1E2USI9), ubiU (A3196_12005, A0A1E2UVL7), ubiK (A3196_04375, A0A1E2UWD7)
